# Glycine, serine and threonine metabolism - Crocuta crocuta (spotted hyena)
KEGG pathway ccru00260
Organism: Crocuta crocuta (spotted hyena) (Eukaryotes > Animals > Mammals > Carnivora)
The steps and any description are KEGG's general ones. This genome's genes are matched to them by orthology.
Only part of this genome's gene assignments is listed here.
Class: Metabolism > Amino acid metabolism

Serine biosynthesis, glycerate-3P => serine (module M00020, complete in this genome)
1) 3-Phospho-D-glycerate <=> 3-Phosphonooxypyruvate. 3-Phospho-D-glycerate + NAD+ <=> 3-Phosphonooxypyruvate + NADH + H+ (R01513, EC 1.1.1.95). Catalysed by D-3-phosphoglycerate dehydrogenase / 2-oxoglutarate reductase: PHGDH (144234282).
2) 3-Phosphonooxypyruvate <=> O-Phospho-L-serine. O-Phospho-L-serine + 2-Oxoglutarate <=> 3-Phosphonooxypyruvate + L-Glutamate (R04173, EC 2.6.1.52). Catalysed by phosphoserine aminotransferase: 144227667.
3) O-Phospho-L-serine => L-Serine. O-Phospho-L-serine + H2O <=> L-Serine + Orthophosphate (R00582, EC 3.1.3.3). Catalysed by phosphoserine phosphatase: PSPH (144242803).

Betaine biosynthesis, choline => betaine (module M00555, complete in this genome)
1) Choline => Betaine aldehyde. Choline + Acceptor <=> Betaine aldehyde + Reduced acceptor (R01025, EC 1.1.99.1). Catalysed by choline dehydrogenase: CHDH (144219443).
2) Betaine aldehyde => Betaine. Betaine aldehyde + NAD+ + H2O <=> Betaine + NADH + 2 H+ (R02565, EC 1.2.1.8). Catalysed by aldehyde dehydrogenase family 7 member A1: ALDH7A1 (144235162). Alternatively: Betaine aldehyde + NADP+ + H2O <=> Betaine + NADPH + 2 H+ (R02566, EC 1.2.1.8). Catalysed by aldehyde dehydrogenase family 7 member A1: ALDH7A1.

Betaine metabolism, animals, betaine => glycine (module M00974, complete in this genome)
1) Betaine => N,N-Dimethylglycine. Betaine + L-Homocysteine <=> N,N-Dimethylglycine + L-Methionine (R02821, EC 2.1.1.5). Catalysed by betaine-homocysteine S-methyltransferase: BHMT (144228090).
2) N,N-Dimethylglycine => Sarcosine. N,N-Dimethylglycine + Tetrahydrofolate + Electron-transferring flavoprotein <=> Sarcosine + 5,10-Methylenetetrahydrofolate + Reduced electron-transferring flavoprotein (R01565, EC 1.5.8.4). Catalysed by dimethylglycine dehydrogenase: DMGDH (144228055).
3) Sarcosine => Glycine. Sarcosine + Tetrahydrofolate + Electron-transferring flavoprotein <=> Glycine + 5,10-Methylenetetrahydrofolate + Reduced electron-transferring flavoprotein (R00611, EC 1.5.8.3). Catalysed by sarcosine dehydrogenase: SARDH (144240340).

Creatine pathway (module M00047, complete in this genome)
1) L-Arginine => Guanidinoacetate. L-Arginine + Glycine <=> L-Ornithine + Guanidinoacetate (R00565, EC 2.1.4.1). Catalysed by glycine amidinotransferase: GATM (144231874).
2) Guanidinoacetate => Creatine. S-Adenosyl-L-methionine + Guanidinoacetate <=> S-Adenosyl-L-homocysteine + Creatine (R01883, EC 2.1.1.2). Catalysed by guanidinoacetate N-methyltransferase: GAMT (144228755).
3) Creatine => Phosphocreatine. Reaction R01881.
4) Phosphocreatine => Creatinine. Phosphocreatine <=> Creatinine + Orthophosphate (R07420). Non-enzymatic.

Glycine cleavage system (module M00621, partly present)
1) Glycine + Lipoylprotein => [Protein]-S8-aminomethyldihydrolipoyllysine + CO2. Reaction R03425.
2) [Protein]-S8-aminomethyldihydrolipoyllysine + Tetrahydrofolate <=> Dihydrolipoylprotein + 5,10-Methylenetetrahydrofolate + Ammonia (R04125, EC 2.1.2.10). Catalysed by glycine cleavage system T protein (aminomethyltransferase): AMT (144242431).
3) Dihydrolipoylprotein => Lipoylprotein. Dihydrolipoylprotein + NAD+ <=> Lipoylprotein + NADH + H+ (R03815, EC 1.8.1.4). Catalysed by dihydrolipoyl dehydrogenase: DLD (144226795).
4) From the substrate of step 2: Glycine + Tetrahydrofolate => Ammonia + 5,10-Methylenetetrahydrofolate. Glycine + Tetrahydrofolate + NAD+ <=> 5,10-Methylenetetrahydrofolate + Ammonia + CO2 + NADH + H+ (R01221, EC 1.4.1.27). Catalysed by dihydrolipoyl dehydrogenase: DLD; glycine cleavage system T protein (aminomethyltransferase): AMT; glycine cleavage system H protein: GCSH (144223353).

Further reactions
Sarcosine => Glycine. Sarcosine + H2O + Oxygen <=> Glycine + Formaldehyde + Hydrogen peroxide (R00610, EC 1.5.3.1). Catalysed by sarcosine oxidase / L-pipecolate oxidase: PIPOX (144219687).
Glycine <=> L-Serine. 5,10-Methylenetetrahydrofolate + Glycine + H2O <=> Tetrahydrofolate + L-Serine (R00945, EC 2.1.2.1). Catalysed by glycine hydroxymethyltransferase: SHMT1 (144217337), SHMT2 (144226203).
L-Serine => Pyruvate. L-Serine <=> Pyruvate + Ammonia (R00220, EC 4.3.1.17, 4.3.1.19). Catalysed by L-serine/L-threonine ammonia-lyase: SDSL (144216317), SDS (144218195).
L-Serine + L-Homocysteine => L-Cystathionine. L-Serine + L-Homocysteine <=> L-Cystathionine + H2O (R01290, EC 4.2.1.22). Catalysed by cystathionine beta-synthase: CBS (144224418).
L-Threonine <=> Glycine. L-Threonine <=> Glycine + Acetaldehyde (R00751, EC 4.1.2.48). Catalysed by threonine aldolase: 144225155.
Glycine => Glyoxylate. Glycine + H2O + Oxygen <=> Glyoxylate + Ammonia + Hydrogen peroxide (R00366, EC 1.4.3.3). Catalysed by D-amino-acid oxidase: DAO (144233128).
Glycine <=> Sarcosine. S-Adenosyl-L-methionine + Glycine <=> S-Adenosyl-L-homocysteine + Sarcosine (R00367, EC 2.1.1.20). Catalysed by glycine N-methyltransferase: GNMT (144232083).
Glycine <=> L-2-Amino-3-oxobutanoic acid. Acetyl-CoA + Glycine <=> CoA + L-2-Amino-3-oxobutanoic acid (R00371, EC 2.3.1.29). Catalysed by glycine C-acetyltransferase: GCAT (144229960).
Aminoacetone => Methylglyoxal. Aminoacetone + H2O + Oxygen <=> Methylglyoxal + Ammonia + Hydrogen peroxide (R02529, EC 1.4.3.4). Catalysed by monoamine oxidase: MAOB (144235110), MAOA (144235116).
Glycine <=> Glyoxylate. Glycine + 2-Oxoglutarate <=> Glyoxylate + L-Glutamate (R00372, EC 2.6.1.44). Catalysed by alanine-glyoxylate transaminase / (R)-3-amino-2-methylpropionate-pyruvate transaminase: AGXT2 (144224695); alanine-glyoxylate transaminase / serine-glyoxylate transaminase / serine-pyruvate transaminase: AGXT (144226772).
Glycine => 5-Aminolevulinate. Succinyl-CoA + Glycine <=> 5-Aminolevulinate + CoA + CO2 (R00830, EC 2.3.1.37). Catalysed by 5-aminolevulinate synthase: ALAS2 (144223820), ALAS1 (144231017).
Glycine <=> L-Allothreonine. L-Allothreonine <=> Glycine + Acetaldehyde (R06171, EC 4.1.2.48). Catalysed by threonine aldolase: 144225155.
L-Threonine => 2-Oxobutanoate. L-Threonine <=> 2-Oxobutanoate + Ammonia (R00996, EC 4.3.1.19). Catalysed by L-serine/L-threonine ammonia-lyase: SDSL, SDS.
L-Threonine => L-2-Amino-3-oxobutanoic acid. L-Threonine + NAD+ <=> L-2-Amino-3-oxobutanoic acid + NADH + H+ (R01465, EC 1.1.1.103). Catalysed by threonine 3-dehydrogenase: 144236093.
L-Serine <=> Hydroxypyruvate. L-Serine + Pyruvate <=> Hydroxypyruvate + L-Alanine (R00585, EC 2.6.1.51). Catalysed by alanine-glyoxylate transaminase / serine-glyoxylate transaminase / serine-pyruvate transaminase: AGXT.
L-Serine <=> Glycine. L-Serine + Glyoxylate <=> Hydroxypyruvate + Glycine (R00588, EC 2.6.1.45). Catalysed by alanine-glyoxylate transaminase / serine-glyoxylate transaminase / serine-pyruvate transaminase: AGXT.
L-Serine <=> D-Serine (R00589, EC 5.1.1.18). Catalysed by serine racemase: SRR (144219801).
L-Serine => L-Cysteine. L-Serine + Hydrogen sulfide <=> L-Cysteine + H2O (R00891, EC 4.2.1.22). Catalysed by cystathionine beta-synthase: CBS.
D-Glycerate <=> Hydroxypyruvate. D-Glycerate + NAD+ <=> Hydroxypyruvate + NADH + H+ (R01388, EC 1.1.1.81). Catalysed by glyoxylate/hydroxypyruvate reductase: GRHPR (144225046).
D-Glycerate <=> Hydroxypyruvate. D-Glycerate + NADP+ <=> Hydroxypyruvate + NADPH + H+ (R01392, EC 1.1.1.79, 1.1.1.81). Catalysed by glyoxylate/hydroxypyruvate reductase: GRHPR.
D-Glycerate => 2-Phospho-D-glycerate. D-Glycerate + ATP <=> 2-Phospho-D-glycerate + ADP (R08572, EC 2.7.1.165). Catalysed by glycerate 2-kinase: GLYCTK (144231023).
2-Phospho-D-glycerate <=> 3-Phospho-D-glycerate (R01518, EC 5.4.2.11). Catalysed by 2,3-bisphosphoglycerate-dependent phosphoglycerate mutase: PGAM2 (144233021), PGAM1 (144244015); bisphosphoglycerate/phosphoglycerate mutase: BPGM (144237024).

Modules complete in this genome
Serine biosynthesis, glycerate-3P => serine (M00020)
Creatine pathway (M00047)
Betaine biosynthesis, choline => betaine (M00555)
Betaine metabolism, animals, betaine => glycine (M00974)
